Gut microbiome atlas model msp_1024: Reactions with no subsystem (part 2 of 2)
Organism: uncultured Selenomonadales bacterium RUG048 (metagenomic species pangenome msp_1024)
412 reactions.

205. g-glutamyltransferase, EC 2.3.2.2
   L-Alanine + GSH <=> Cys-Gly + 5-L-Glutamyl-L-alanine  (cytosol)

206. N-Acetylmuramoyl-Ala amidohydrolase, EC 3.5.1.28
   H2O + N-Acetylmuramoyl-Ala <=> L-Alanine + N-Acetylmuramate  (cytosol)

207. 3-Phospho-D-erythronate hydro-lyase, EC 4.2.1.11
   3-Phospho-D-erythronate <=> H2O + Phosphoenol-4-deoxy-3-tetrulosonate  (cytosol)

208. (S)-4-Amino-5-oxopentanoate:NADP+ 5-oxidoreductase, EC 1.2.1.41
   NADP + Phosphate + L-Glutamate1-semialdehyde <=> NADPH + L-Glutamyl 1-phosphate  (cytosol)

209. Androstan-3alpha,17beta-diol:NAD+ oxidoreductase, EC 1.1.1.53
   NADH + H+ + Androstanolone => NAD + Androstan-3alpha,17beta-diol  (cytosol)

210. Glycoprotein-N-acetyl-D-glucosaminyl-phospho-D-mannose, EC 3.1.4.45
   H2O + Glycoprotein N-acetyl-D-glucosaminyl-phospho-D-mannose => N-Acetyl-D-glucosamine + Glycoprotein phospho-D-mannose  (cytosol)

211. beta-D-Galactopyranosyl-(13)-N-acetyl-D-hexosamine:phosphate, EC 2.4.1.211
   Phosphate + H+ + Lacto-N-biose <=> N-Acetyl-D-glucosamine + D-Galactose 1-phosphate  (cytosol)

212. ATP:L-methione S-adenosyltransferase, EC 2.5.1.6
   H2O + ATP + Selenomethionine <=> Phosphate + PPi + Se-Adenosylselenomethionine  (cytosol)

213. rxn03282, EC 1.1.1.1
   NAD + 5beta-Cholestane-3alpha,7alpha,26-triol <=> NADH + H+ + 3alpha,7alpha-Dihydroxy-5beta-cholestan-26-al  (cytosol)

214. 3alpha,7alpha-Dihydroxy-5beta-cholestan-26-al:NAD+ oxidoreductase, EC 1.2.1.3
   H2O + NAD + 3alpha,7alpha-Dihydroxy-5beta-cholestan-26-al => NADH + 2 H+ + 3alpha,7alpha-Dihydroxy-5beta-cholestanate  (cytosol)

215. Se-Adenosylselenohomocysteine hydrolase, EC 3.3.1.1
   H2O + Se-Adenosylselenohomocysteine <=> Adenosine + Selenohomocysteine  (cytosol)

216. Undecaprenyl-diphospho-N-acetylmuramoyl-(N-acetylglucosamine)-, EC 6.3.1.2
   ATP + NH3 + Undecaprenyl-diphospho-N-acetylmuramoyl--N-acetylglucosamine-L-ala-D-glu-meso-2-6-diaminopimeloyl-D-ala-D-ala => ADP + Phosphate + H+ + Undecaprenyl-diphospho-N-acetylmuramoyl-(N-acetylglucosamine)-L-alanyl-D-glutaminyl-meso-2,6-diaminopimeloyl-D-alanyl-D-alanine  (cytosol)

217. Gal-beta1->3GalNAc-beta1->4Gal-beta1->4Glc-beta1->1'Cer, EC 3.2.1.23
   H2O + GA1 => Galactose + GA2  (cytosol)

218. Acylneuraminyl hydrolase, EC 3.2.1.18
   H2O + GQ1 => Neu5Ac + GT1b  (cytosol)

219. rxn03467, EC 3.2.1.18
   H2O + GT1b => Neu5Ac + GD1b  (cytosol)

220. rxn03548, EC 1.1.1.1
   trans-3-Chloro-2-propene-1-ol => 2 H+ + 3-Chloroallyl aldehyde  (cytosol)

221. ADPglucose:sn-glycerol-3-phosphate 2-beta-D-glucosyltransferase, EC 1.2.1.3
   H2O + 3-Chloroallyl aldehyde => 3 H+ + cis-3-Chloroacrylic acid  (cytosol)

222. rxn03549, EC 1.1.1.1
   cis-3-Chloro-2-propene-1-ol => 2 H+ + 3-Chloroallyl aldehyde  (cytosol)

223. L-serine:NADP+ 3-oxidoreductase, EC 1.1.1.276
   NADPH + H+ + 2-Aminomalonate semialdehyde => NADP + L-Serine  (cytosol)

224. Phosphatidylserine syntase (Ecoli), EC 2.7.8.8
   L-Serine + CDP-diacylglycerol => CMP + phosphatidylserine (Ecoli)  (cytosol)

225. Phosphatidylserine decarboxylase (Ecoli), EC 4.1.1.65
   H+ + phosphatidylserine (Ecoli) => CO2 + Phosphatidylethanolamine (Ecoli)  (cytosol)

226. L-iditol:NAD+ 2-oxidoreductase, EC 1.1.1.14
   NADH + H+ + L-Sorbose => NAD + L-Iditol  (cytosol)

227. CoA:NADP+ oxidoreductase, EC 1.8.1.14
   NADPH + H+ + CoA-disulfide => NADP + 2 CoA  (cytosol)

228. di-trans,poly-cis-decaprenyl-diphosphate:isopentenyl-diphosphate, EC 2.5.1.31
   Isopentenyldiphosphate + all trans Decaprenyl diphosphate => PPi + Bactoprenyl diphosphate  (cytosol)

229. murein polymerizing transglycosylase 2 (three linked units)
   Undecaprenyl-diphospho-N-acetylmuramoyl--N-acetylglucosamine-L-ala-D-glu-meso-2-6-diaminopimeloyl-D-ala-D-ala + two linked disacharide pentapeptide murein units (uncrosslinked, middle of chain) <=> Bactoprenyl diphosphate + three linked disacharide pentapeptide murein units (uncrosslinked, middle of chain)  (cytosol)

230. murein crosslinking transpeptidase 1A:(A2pm->D-ala) (periplasm)
   three linked disacharide pentapeptide murein units (uncrosslinked, middle of chain) <=> 2 D-Alanine + three disacharide linked murein units (pentapeptide crosslinked tetrapeptide (A2pm->D-ala) tetrapeptide corsslinked tetrapeptide (A2pm->D-ala)) (middle of chain)  (cytosol)

231. murein D,D-carboxypeptidase (murein5px4p) (periplasm), EC 3.4.16.4
   H2O + two disacharide linked murein units, pentapeptide crosslinked tetrapeptide (A2pm->D-ala) (middle of chain) <=> D-Alanine + two disacharide linked murein units, tetrapeptide corsslinked tetrapeptide (A2pm->D-ala) (middle of chain)  (cytosol)

232. murein D,D-carboxypeptidase (murein5px4px4p) (periplasm), EC 3.4.16.4
   H2O + three disacharide linked murein units (pentapeptide crosslinked tetrapeptide (A2pm->D-ala) tetrapeptide corsslinked tetrapeptide (A2pm->D-ala)) (middle of chain) <=> D-Alanine + three disacharide linked murein units (tetrapeptide crosslinked tetrapeptide (A2pm->D-ala) & tetrapeptide corsslinked tetrapeptide (A2pm->D-ala)) (middle of chain)  (cytosol)

233. murein D,D-carboxypeptidase (murein5p5p) (periplasm), EC 3.4.16.4
   H2O + two linked disacharide pentapeptide murein units (uncrosslinked, middle of chain) <=> D-Alanine + two linked disacharide pentapeptide and tetrapeptide murein units (uncrosslinked, middle of chain)  (cytosol)

234. murein D,D-carboxypeptidase (murein5p4p) (periplasm), EC 3.4.16.4
   H2O + two linked disacharide pentapeptide and tetrapeptide murein units (uncrosslinked, middle of chain) <=> D-Alanine + two linked disacharide tetrapeptide murein units (uncrosslinked, middle of chain)  (cytosol)

235. murein D,D-carboxypeptidase (murein5p3p) (periplasm), EC 3.4.16.4
   H2O + two linked disacharide pentapeptide and tripeptide murein units (uncrosslinked, middle of chain) <=> D-Alanine + two linked disacharide tetrapeptide and tripeptide murein units (uncrosslinked, middle of chain)  (cytosol)

236. murein L,D-carboxypeptidase (murein4p4p) (periplasm), EC 3.4.17.13
   H2O + two linked disacharide tetrapeptide murein units (uncrosslinked, middle of chain) <=> D-Alanine + two linked disacharide tetrapeptide and tripeptide murein units (uncrosslinked, middle of chain)  (cytosol)

237. murein L,D-carboxypeptidase (murein4p3p) (periplasm), EC 3.4.17.13
   H2O + two linked disacharide tetrapeptide and tripeptide murein units (uncrosslinked, middle of chain) <=> D-Alanine + two linked disacharide tripeptide murein units (uncrosslinked, middle of chain)  (cytosol)

238. murein D,D-endopeptidase (murein5px4p) (periplasm)
   H2O + two disacharide linked murein units, pentapeptide crosslinked tetrapeptide (A2pm->D-ala) (middle of chain) <=> two linked disacharide pentapeptide and tetrapeptide murein units (uncrosslinked, middle of chain)  (cytosol)

239. 5'-ribonucleotide phosphohydrolase, EC 3.1.3.5
   H2O + 5'-Ribonucleotide => Phosphate + H+ + Ribonucleoside  (cytosol)

240. FACOAL140(ISO), EC 6.2.1.3
   ATP + CoA + H+ + fa1 => PPi + AMP + fa1coa  (cytosol)

241. FACOAL150(anteiso), EC 6.2.1.3
   ATP + CoA + H+ + fa4 => PPi + AMP + fa4coa  (cytosol)

242. FACOAL150(ISO), EC 6.2.1.3
   ATP + CoA + H+ + fa3 => PPi + AMP + fa3coa  (cytosol)

243. FACOAL160(ISO), EC 6.2.1.3
   ATP + CoA + H+ + fa6 => PPi + AMP + fa6coa  (cytosol)

244. FACOAL170(anteiso), EC 6.2.1.3
   ATP + CoA + H+ + fa12 => PPi + AMP + fa12coa  (cytosol)

245. FACOAL170(ISO), EC 6.2.1.3
   ATP + CoA + H+ + fa11 => PPi + AMP + fa11coa  (cytosol)

246. Chloride:hydrogen-peroxide oxidoreductase, EC 1.11.1.10
   H2O2 + 2 Cl- + 2 RH <=> 2 H2O + 2 RCl  (cytosol)

247. chloride:hydrogen-peroxide oxidoreductase, EC 1.11.1.10
   H2O2 + Cl- + RH <=> 2 H2O + RCl  (cytosol)

248. Aldehyde:NAD+ oxidoreductase, EC 1.2.1.3
   H2O + NAD + RCHO => NADH + Carboxylic acid + 2 H+  (cytosol)

249. Secondary_alcohol:NAD+ oxidoreductase, EC 1.1.1.1
   NADH + H+ + Ketone => NAD + Secondary alcohol  (cytosol)

250. Orthophosphoric-monoester phosphohydrolase (alkaline optimum), EC 3.1.3.1, 3.1.3.2
   H2O + Phosphate monoester => Phosphate + Alcohol + H+  (cytosol)

251. Carboxylic-ester hydrolase, EC 3.1.1.1
   H2O + Carboxylic ester => Carboxylic acid + Alcohol + H+  (cytosol)

252. Dethiobiotin:sulfur sulfurtransferase, EC 2.8.1.6
   2 S-Adenosyl-L-methionine + S + Dethiobiotin => 2 L-Methionine + BIOT + 2 5'-Deoxyadenosine  (cytosol)

253. Formate acetyltransferase-glycine, EC 1.97.1.4
   S-Adenosyl-L-methionine + Dihydroflavodoxin + [Formate C-acetyltransferase]-glycine <=> L-Methionine + 5'-Deoxyadenosine + Flavodoxin semiquinone + [Formate C-acetyltransferase]-glycin-2-yl radical  (cytosol)

254. L-methionine:thioredoxin-disulfide S-oxidoreductase, EC 1.8.4.11, 1.8.4.13
   H2O + L-Methionine + trdox <=> trdrd + L-Methionine (S)-S-oxide  (cytosol)

255. cysteine synthase (Thiosulfate), EC 4.2.99.8, 2.5.1.47, 2.5.1.49
   H2S2O3 + O-Acetyl-L-serine + trdrd => Acetate + Sulfite + L-Cysteine + trdox  (cytosol)

256. peptide-L-methionine:thioredoxin-disulfide S-oxidoreductase, EC 1.8.4.11
   H2O + trdox + Peptide-L-methionine <=> trdrd + Peptide-L-methionine (S)-S-oxide  (cytosol)

257. 2'-Deoxyribonucleoside diphosphate:oxidized-thioredoxin, EC 1.17.4.1
   trdrd + Ribonucleoside diphosphate => H2O + 2'-Deoxyribonucleoside diphosphate + trdox  (cytosol)

258. L-methionine:thioredoxin-disulfide S-oxidoreductase [L-methionine, EC 1.8.4.14
   H2O + L-Methionine + trdox <=> trdrd + L-Methionine (R)-S-oxide  (cytosol)

259. 2'-Deoxyribonucleoside triphosphate:oxydized-thioredoxin, EC 1.17.4.2
   Ribonucleoside triphosphate + trdrd => H2O + 2'-Deoxyribonucleoside triphosphate + trdox  (cytosol)

260. L-Histidinal:NAD+ oxidoreductase, EC 1.1.1.23
   2 NADH + H+ + L-Histidine => H2O + 2 NAD + L-Histidinal  (cytosol)

261. Phosphatidylcholine 1-acylhydrolase, EC 3.1.1.32
   H2O + Lecithin => Carboxylic acid + H+ + 3-Lysolecithin  (cytosol)

262. (S)-2-Hydroxy-acid:oxygen 2-oxidoreductase, EC 1.1.3.15
   O2 + (S)-2-Hydroxyacid => H2O2 + 2-Oxo acid  (cytosol)

263. rxn05778, EC 1.4.1.1, 1.4.1.2, 1.4.1.3, 1.4.1.4, 1.4.1.5, 1.4.1.7, 1.4.1.8, 1.4.1.9, 1.4.1.10, 1.4.1.12, 1.4.1.15, 1.4.1.19, 1.4.1.20
   NADH + NH3 + 2-Oxo acid => H2O + NAD + alpha-Amino acid  (cytosol)

264. rxn05779, EC 1.4.1.1, 1.4.1.2, 1.4.1.3, 1.4.1.4, 1.4.1.5, 1.4.1.7, 1.4.1.8, 1.4.1.9, 1.4.1.10, 1.4.1.12, 1.4.1.15, 1.4.1.19, 1.4.1.20
   NADPH + NH3 + 2-Oxo acid => H2O + NADP + alpha-Amino acid  (cytosol)

265. triacylglycerol acylhydrolase, EC 3.1.1.3, 3.1.1.34, 3.1.1.79
   H2O + Triglyceride => Carboxylic acid + H+ + 1,2-Diacyl-sn-glycerol  (cytosol)

266. 1,2-Diacyl-sn-glycerol acylhydrolase, EC 3.1.1.3
   H2O + 1,2-Diacyl-sn-glycerol => Carboxylic acid + H+ + 2-Glyceride  (cytosol)

267. acyl-[acyl-carrier-protein]:NAD+ oxidoreductase, EC 1.3.1.9
   NADH + H+ + trans-2,3-Dehydroacyl-[acyl-carrier protein] => NAD + Acyl-[acyl-carrier protein]  (cytosol)

268. NADH:ubiquinone oxidoreductase, EC 1.6.5.3
   NADH + H+ + Q => NAD + QH2  (cytosol)

269. Protein-tyrosine-phosphate phosphohydrolase, EC 3.1.3.48
   H2O + Protein tyrosine phosphate => Phosphate + H+ + Protein tyrosine  (cytosol)

270. rxn06285, EC 2.1.1.72
   S-Adenosyl-L-methionine + DNA adenine => S-Adenosyl-homocysteine + H+ + DNA 6-methylaminopurine  (cytosol)

271. tRNA-uridine uracilmutase, EC 5.4.99.12
   tRNA uridine => tRNA pseudouridine  (cytosol)

272. alpha-L-fucoside fucohydrolase, EC 3.2.1.51
   H2O + alpha-L-Fucoside => Alcohol + L-Fucose  (cytosol)

273. S-Adenosyl-L-methionine:unsaturated-phospholipid methyltransferase, EC 2.1.1.79
   S-Adenosyl-L-methionine + Phospholipid olefinic fatty acid => S-Adenosyl-homocysteine + H+ + Phospholipid cyclopropane fatty acid  (cytosol)

274. ADP-D-ribosyl-[dinitrogen reductase] ADPribosylhydrolase, EC 3.2.2.24
   H2O + ADP-D-ribosyl-[dinitrogen reductase] <=> ADP-D-ribose + [Dinitrogen reductase]  (cytosol)

275. rxn06394, EC 3.2.1.18
   H2O + GM3 => Neu5Ac + LacCer  (cytosol)

276. tRNA-guanine:queuine tRNA-ribosyltransferase, EC 2.4.2.29
   Base Q + tRNA guanine => H+ + Guanine + tRNA queuine  (cytosol)

277. Monoamide of a dicarboxylic acid amidohydrolase, EC 3.5.1.3
   H2O + Monoamide of a dicarboxylic acid => NH3 + Dicarboxylate  (cytosol)

278. UDPglucose:poly(glycerol-phosphate) alpha-D-glucosyltransferase, EC 2.4.1.52
   UDP-glucose + (Glycerophosphate)n <=> UDP + alpha-D-Glucosylpoly(glycerol phosphate)  (cytosol)

279. S-(2-Hydroxyacyl)glutathione hydrolase, EC 3.1.2.6
   H2O + S-(2-Hydroxyacyl)glutathione => GSH + 2-Hydroxy carboxylate  (cytosol)

280. (5-Glutamyl)-peptide:amino-acid 5-glutamyltransferase, EC 2.3.2.2
   H+ + Amino acid + (5-L-Glutamyl)-peptide <=> Peptide + 5-L-Glutamyl amino acid  (cytosol)

281. (5-Glutamyl)-peptide:amino-acid 5-glutamyltransferase, EC 2.3.2.2
   H+ + Se-Methylselenocysteine + (5-L-Glutamyl)-peptide <=> 5-L-Glutamyl-Se-methylselenocysteine + Peptide  (cytosol)

282. Aminoacyl-tRNA aminoacylhydrolase, EC 3.1.1.29
   H2O + N-Substituted aminoacyl-tRNA => H+ + tRNA + N-Substituted amino acid  (cytosol)

283. rxn06760, EC 3.2.1.18
   H2O + GD1a => Neu5Ac + GM1  (cytosol)

284. D-Galactosyl-N-acetyl-D-galactosaminyl-(N-acetylneuraminyl)-D-, EC 3.2.1.23
   H2O + GM1 => Galactose + GM2  (cytosol)

285. rxn06752, EC 3.2.1.18
   H2O + GM2 => Neu5Ac + GA2  (cytosol)

286. Cyanoglycoside glucohydrolase, EC 3.2.1.21
   H2O + Cyanoglycoside => D-Glucose + Cyanohydrin  (cytosol)

287. rxn06889, EC 1.1.1.1
   cis-3-Chloro-2-propene-1-ol => 2 H+ + cis-3-Chloroallyl aldehyde  (cytosol)

288. Formyl-L-methionyl peptide amidohydrolase, EC 3.5.1.88
   H2O + Formyl-L-methionyl peptide <=> Formate + H+ + Methionyl peptide  (cytosol)

289. rubredoxin:superoxide oxidoreductase, EC 1.15.1.2
   2 H+ + O2- + Reduced rubredoxin <=> H2O2 + Oxidized rubredoxin  (cytosol)

290. N-carbamoyl-L-amino acid amidohydrolase, EC 3.5.1.87
   H2O + H+ + N-Carbamoyl-L-amino acid <=> CO2 + NH3 + L-Amino acid  (cytosol)

291. rxn07056, EC 3.5.1.1, 3.5.1.2, 3.5.1.3, 3.5.1.4, 3.5.1.5, 3.5.1.6, 3.5.1.12, 3.5.1.19, 3.5.1.20, 3.5.1.29, 3.5.1.30, 3.5.1.35, 3.5.1.38, 3.5.1.42, 3.5.1.43, 3.5.1.44
   H2O + Amide => NH3 + Carboxylic acid  (cytosol)

292. rxn07059, EC 3.5.3.5, 3.5.3.6, 3.5.3.9, 3.5.3.12, 3.5.3.13
   NH3 + Amide => H2O + H+ + Amidines  (cytosol)

293. NADH:quinone oxidoreductase, EC 1.6.5.2
   NADH + H+ + Chinone => NAD + Quinol  (cytosol)

294. rxn07846, EC 4.6.1.-
   2 GTP <=> 2 PPi + cdiGMP  (cytosol)

295. 3-oxoacyl-[acyl-carrier-protein] reductase (n-C12:1), EC 1.1.1.100
   NADPH + H+ + 3-oxo-cis-dodec-5-enoyl-[acyl-carrier protein] => NADP + (R)-3-hydroxy-cis-dodec-5-enoyl-[acyl-carrier protein]  (cytosol)

296. 3-oxoacyl-[acyl-carrier-protein] reductase (n-C14:1), EC 1.1.1.100
   NADPH + H+ + 3-oxo-cis-myristol-7-eoyl-[acyl-carrier protein] => NADP + (R)-3-hydroxy-cis-myristol-7-eoyl-[acyl-carrier protein]  (cytosol)

297. 3-oxoacyl-[acyl-carrier-protein] reductase (n-C16:1), EC 1.1.1.100
   NADPH + H+ + 3-oxo-cis-palm-9-eoyl-[acyl-carrier protein] => NADP + (R)-3-hydroxy-cis-palm-9-eoyl-[acyl-carrier protein]  (cytosol)

298. 3-oxoacyl-[acyl-carrier-protein] reductase (n-C18:0), EC 1.1.1.100
   NADPH + H+ + 3-Oxooctadecanoyl-[acyl-carrier protein] => NADP + R-3-Hydroxyoctadecanoyl-acyl-carrierprotein-  (cytosol)

299. 3-oxoacyl-[acyl-carrier-protein] reductase (n-C18:1), EC 1.1.1.100
   NADPH + H+ + 3-oxo-cis-vacc-11-enoyl-[acyl-carrier protein] => NADP + (R)-3-hydroxy-cis-vacc-11-enoyl-[acyl-carrier protein]  (cytosol)

300. 3-oxoacyl-[acyl-carrier-protein] reductase (n-C4:0), EC 1.1.1.100
   NADPH + H+ + Acetoacetyl-ACP => NADP + (R)-3-Hydroxyacyl-[acyl-carrier protein]  (cytosol)

301. allantoate amidohydrolase, EC 3.5.3.9
   2 H2O + 2 H+ + Allantoate => CO2 + 2 NH3 + Ureidoglycolate  (cytosol)

302. 4-amino-2-methyl-5-phosphomethylpyrimidine synthetase
   H2O + NAD + AIR => NADH + 2 Formate + 4 H+ + 4-Amino-5-phosphomethyl-2-methylpyrimidine  (cytosol)

303. Biotin synthase, EC 2.8.1.6
   S-Adenosyl-L-methionine + S + Dethiobiotin => L-Methionine + H+ + BIOT + 5'-Deoxyadenosine  (cytosol)

304. cyclopropane fatty acid synthase (Phosphatidylglycerol, n-C16:0), EC 2.1.1.79
   2 S-Adenosyl-L-methionine + Phosphatidylglycerol dihexadec-9-enoyl => 2 S-Adenosyl-homocysteine + 2 H+ + cyclopropane phosphatidylglycerol dihexadec-9,10-cyclo-anoyl  (cytosol)

305. cyclopropane fatty acid synthase (Phosphatidylglycerol, n-C18:0), EC 2.1.1.79
   2 S-Adenosyl-L-methionine + Phosphatidylglycerol dioctadec-11-enoyl => 2 S-Adenosyl-homocysteine + 2 H+ + cyclopropane phosphatidylglycerol dioctadec-11,12-cyclo-anoyl  (cytosol)

306. diacylglycerol kinase (n-C12:0), EC 2.7.1.107
   ATP + 1,2-Diacyl-sn-glycerol didodecanoyl => ADP + 1,2-didodecanoyl-sn-glycerol 3-phosphate  (cytosol)

307. diacylglycerol kinase (n-C14:0), EC 2.7.1.107
   ATP + 1,2-Diacyl-sn-glycerol ditetradecanoyl => ADP + 1,2-ditetradecanoyl-sn-glycerol 3-phosphate  (cytosol)

308. diacylglycerol kinase (n-C14:1), EC 2.7.1.107
   ATP + 1,2-Diacyl-sn-glycerol ditetradec-7-enoyl => ADP + 1,2-ditetradec-7-enoyl-sn-glycerol 3-phosphate  (cytosol)

309. diacylglycerol kinase (n-C16:0), EC 2.7.1.107
   ATP + 1,2-Diacyl-sn-glycerol dihexadecanoyl => ADP + 1,2-dihexadecanoyl-sn-glycerol 3-phosphate  (cytosol)

310. diacylglycerol kinase (n-C16:1), EC 2.7.1.107
   ATP + 1,2-Diacyl-sn-glycerol dihexadec-9-enoyl => ADP + 1,2-dihexadec-9-enoyl-sn-glycerol 3-phosphate  (cytosol)

311. diacylglycerol kinase (n-C18:0), EC 2.7.1.107
   ATP + 1,2-Diacyl-sn-glycerol dioctadecanoyl => ADP + 1,2-dioctadecanoyl-sn-glycerol 3-phosphate  (cytosol)

312. diacylglycerol kinase (n-C18:1), EC 2.7.1.107
   ATP + 1,2-Diacyl-sn-glycerol dioctadec-11-enoyl => ADP + 1,2-dioctadec-11-enoyl-sn-glycerol 3-phosphate  (cytosol)

313. enoyl-[acyl-carrier-protein] reductase (NADH) (n-C12:1), EC 1.3.1.9
   NADH + H+ + trans-3-cis-5-dodecenoyl-[acyl-carrier protein] => NAD + cis-dodec-5-enoyl-[acyl-carrier protein]  (cytosol)

314. enoyl-[acyl-carrier-protein] reductase (NADH) (n-C14:1), EC 1.3.1.9
   NADH + H+ + trans-3-cis-7-myristoleoyl-[acyl-carrier protein] => NAD + Tetradecenoyl-ACP  (cytosol)

315. enoyl-[acyl-carrier-protein] reductase (NADH) (n-C16:1), EC 1.3.1.9
   NADH + H+ + trans-3-cis-9-palmitoleoyl-[acyl-carrier protein] => NAD + Hexadecenoyl-ACP  (cytosol)

316. enoyl-[acyl-carrier-protein] reductase (NADH) (n-C18:0), EC 1.3.1.9
   NADH + H+ + trans-octadec-2-enoyl-[acyl-carrier protein] => NAD + Octadecanoyl-ACP  (cytosol)

317. enoyl-[acyl-carrier-protein] reductase (NADH) (n-C18:1), EC 1.3.1.9
   NADH + H+ + trans-3-cis-11-vacceoyl-[acyl-carrier protein] => NAD + Octadecenoyl-ACP  (cytosol)

318. fatty-acid-CoA ligase (decanoate transport via vectoral Co-A coupling), EC 6.2.1.3
   ATP + CoA + H+ + Decanoate => PPi + AMP + Decanoyl-CoA  (cytosol)

319. fatty-acid-CoA ligase (hexanoate transport via vectoral Co-A coupling), EC 6.2.1.3
   ATP + CoA + H+ + Hexanoate => PPi + AMP + Hexanoyl-CoA  (cytosol)

320. fatty-acid-CoA ligase (octanoate transport via vectoral Co-A coupling), EC 6.2.1.3
   ATP + CoA + H+ + octanoate => PPi + AMP + Octanoyl-CoA  (cytosol)

321. Glycerophosphodiester phosphodiesterase (Glycerophosphoserine), EC 3.1.4.46
   H2O + Glycerophosphoserine => L-Serine + Glycerol-3-phosphate  (cytosol)

322. Glycerophosphodiester phosphodiesterase (Glycerophosphoglycerol), EC 3.1.4.46
   H2O + Glycerophosphoglycerol => Glycerol-3-phosphate + Glycerol  (cytosol)

323. Lysyl-tRNA synthetase, EC 6.1.1.6
   ATP + L-Lysine + H+ + tRNA(Lys) => PPi + AMP + L-Lysine-tRNA (Lys)  (cytosol)

324. murein L,D-carboxypeptidase (murein5px4p) (periplasm), EC 3.4.17.13
   H2O + two disacharide linked murein units, pentapeptide crosslinked tetrapeptide (A2pm->D-ala) (middle of chain) <=> Ala-Ala + two disacharide linked murein units, tripeptide crosslinked tetrapeptide (A2pm->D-ala) (middle of chain)  (cytosol)

325. murein L,D-carboxypeptidase (murein5p5p) (periplasm), EC 3.4.17.13
   H2O + two linked disacharide pentapeptide murein units (uncrosslinked, middle of chain) <=> Ala-Ala + two linked disacharide pentapeptide and tripeptide murein units (uncrosslinked, middle of chain)  (cytosol)

326. murein L,D-carboxypeptidase (murein5px3p) (periplasm), EC 3.4.17.13
   H2O + two disacharide linked murein units, pentapeptide corsslinked tripeptide (A2pm->A2pm) (middle of chain) <=> Ala-Ala + two disacharide linked murein units, tripeptide crosslinked tripeptide (A2pm->A2pm) (middle of chain)  (cytosol)

327. 5'-nucleotidase (dIMP), EC 3.1.3.5
   H2O + dIMP => Phosphate + H+ + Deoxyinosine  (cytosol)

328. Nucleoside triphosphate tripolyhydrolase, EC 3.1.5.1
   H2O + GTP => H+ + Guanosine + Triphosphate  (cytosol)

329. Phospholipase A1 (phosphatidylglycerol, n-C12:0) (periplasm), EC 3.1.1.32
   H2O + Phosphatidylglycerol didodecanoyl => H+ + ddca + 2-Acyl-sn-glycero-3-phosphoglycerol dodecanoyl  (cytosol)

330. Phospholipase A1 (phosphatidylglycerol, n-C14:0) (periplasm), EC 3.1.1.32
   H2O + Phosphatidylglycerol ditetradecanoyl => H+ + Myristic acid + 2-Acyl-sn-glycero-3-phosphoglycerol tetradecanoyl  (cytosol)

331. Phospholipase A1 (phosphatidylglycerol, n-C14:1) (periplasm), EC 3.1.1.32
   H2O + Phosphatidylglycerol ditetradec-7-enoyl => H+ + tetradecenoate + 2-Acyl-sn-glycero-3-phosphoglycerol tetradec-7-enoyl  (cytosol)

332. Phospholipase A1 (phosphatidylglycerol, n-C16:0) (periplasm), EC 3.1.1.32
   H2O + Phosphatidylglycerol dihexadecanoyl => H+ + Palmitate + 2-Acyl-sn-glycero-3-phosphoglycerol hexadecanoyl  (cytosol)

333. Phospholipase A1 (phosphatidylglycerol, n-C16:1) (periplasm), EC 3.1.1.32
   H2O + Phosphatidylglycerol dihexadec-9-enoyl => H+ + hexadecenoate + 2-Acyl-sn-glycero-3-phosphoglycerol hexadec-9-enoyl  (cytosol)

334. Phospholipase A1 (phosphatidylglycerol, n-C18:0) (periplasm), EC 3.1.1.32
   H2O + Phosphatidylglycerol dioctadecanoyl => H+ + ocdca + 2-Acyl-sn-glycero-3-phosphoglycerol octadecanoyl  (cytosol)

335. Phospholipase A1 (phosphatidylglycerol, n-C18:1) (periplasm), EC 3.1.1.32
   H2O + Phosphatidylglycerol dioctadec-11-enoyl => H+ + octadecenoate + 2-Acyl-sn-glycero-3-phosphoglycerol octadec-11-enoyl  (cytosol)

336. polyphosphate kinase, EC 2.7.4.1
   ATP + Phosphate + H+ <=> ADP + PPi  (cytosol)

337. UDP-N-acetyl-D-glucosamine pyrophosphohydrolase (periplasm), EC 3.6.1.45
   H2O + UDP-N-acetylglucosamine => UMP + N-Acetyl-D-glucosamine1-phosphate  (cytosol)

338. UDPgalactose pyrophosphohydrolase, EC 3.6.1.45
   H2O + UDP-galactose => UMP + D-Galactose 1-phosphate  (cytosol)

339. UDP-D-glucuronate pyrophosphohydrolase (periplasm), EC 3.6.1.45
   H2O + UDPglucuronate => UMP + D-Glucuronate 1-phosphate  (cytosol)

340. L-sorbitol dehydrogenase (L-sorbose-producing), EC 1.1.1.14
   NADH + H+ + L-Sorbose => NAD + D-Gulitol  (cytosol)

341. 1,4-alpha-glucan branching enzyme, EC 2.4.1.18
   Amylose <=> Glycogen  (cytosol)

342. cpd00155 phosphorylase, EC 2.4.1.1
   Phosphate + H+ + Glycogen <=> Glucose-1-phosphate + glycogen(n-1)  (cytosol)

343. glycogen phosphorylase, EC 2.4.1.1
   Phosphate + H+ + branching glycogen <=> Glucose-1-phosphate + glycogen(n-1)branch  (cytosol)

344. glycogen synthase (ADPGlc), EC 2.4.1.21
   ADPglucose + glycogen(n-1) <=> ADP + Glycogen  (cytosol)

345. 1,4-alpha-glucan branching enzyme (glycogen -> bglycogen), EC 2.4.1.18
   Glycogen <=> branching glycogen  (cytosol)

346. glutamate-5-semialdehyde dehydrogenase, EC 1.2.1.41
   NADH + L-Glutamyl 5-phosphate <=> NAD + Phosphate + L-Glutamate5-semialdehyde  (cytosol)

347. fatty-acid--CoA ligase (n-C26:0), peroxisomal, EC 6.2.1.3
   ATP + CoA + H+ + hexacosanoate => PPi + AMP + Hexacosanoyl-CoA  (cytosol)

348. fatty-acid--CoA ligase (n-C24:0), peroxisomal, EC 6.2.1.3
   ATP + CoA + H+ + tetracosanoate => PPi + AMP + Lignoceroyl-CoA  (cytosol)

349. fatty-acid--CoA ligase (octadecynoate), EC 6.2.1.3
   ATP + CoA + H+ + octadecynoate => PPi + AMP + Octadecynoyl-CoA  (cytosol)

350. biotin synthase, EC 2.8.1.6
   S + Dethiobiotin => 2 H+ + BIOT  (cytosol)

351. dihydroxy-acid dehydratase (2,3-dihydroxy-3-methylpentanoate), EC 4.2.1.9
   2,3-Dihydroxy-3-methylvalerate => H2O + (R)-2-Oxo-3-methylpentanoate  (cytosol)

352. xylan 1,4-beta-xylosidase, EC 3.2.1.37
   H2O + 1,4-beta-D-Xylan <=> Xylose  (cytosol)

353. fatty-acid--CoA ligase (Iso-C16:1), EC 6.2.1.3
   ATP + CoA + Fatty acid (Iso-C16:1) => PPi + AMP + Iso-C16:1 CoA  (cytosol)

354. fatty-acid--CoA ligase (anteiso-C17:1), EC 6.2.1.3
   ATP + CoA + Fatty acid (Anteiso-C17:1) => PPi + AMP + Anteiso-C17:1 CoA  (cytosol)

355. fatty-acid--CoA ligase (Iso-C17:1), EC 6.2.1.3
   ATP + CoA + Fatty acid (Iso-C17:1) => PPi + AMP + Iso-C17:1 CoA  (cytosol)

356. dCMP deaminase (CMP), EC 3.5.4.12
   H2O + CMP + H+ => NH3 + UMP  (cytosol)

357. NAD kinase (GTP), EC 2.7.1.23
   NAD + GTP => NADP + GDP  (cytosol)

358. NAD kinase (dGTP), EC 2.7.1.23
   NAD + dGTP => NADP + dGDP  (cytosol)

359. NAD kinase (dTTP), EC 2.7.1.23
   NAD + TTP => NADP + dTDP  (cytosol)

360. cob(I)alamin adenosyltransferase, EC 2.5.1.17
   H2O + ATP + Cbl <=> Phosphate + PPi + Calomide  (cytosol)

361. CDP-glycerol:poly(glycerophosphate) glycerophosphotransferase, EC 2.7.8.12
   45 CDPglycerol + N-Acetyl-beta-D-mannosaminyl-1,4-N-acetyl-D- glucosaminyldiphosphoundecaprenol => 45 CMP + Prenol-45n teichoic acid  (cytosol)

362. Poly(glycerol-phosphate) alpha-glucosyltransferase, EC 2.4.1.52
   45 UDP-glucose + Prenol-45n teichoic acid => 45 UDP + Prenol-45n teichoic acid-glucose substituted  (cytosol)

363. isoheptadecanoyl-phosphatidylserine decarboxylase, EC 4.1.1.65
   CO2 + Diisoheptadecanoylphosphatidylethanolamine => 2 H+ + Diisoheptadecanoylphosphatidylserine  (cytosol)

364. anteisoheptadecanoyl-phosphatidylserine decarboxylase, EC 4.1.1.65
   CO2 + Dianteisoheptadecanoylphosphatidylethanolamine => 2 H+ + Dianteisoheptadecanoylphosphatidylserine  (cytosol)

365. isotetradecanoyl-phosphatidylserine decarboxylase, EC 4.1.1.65
   CO2 + Diisotetradecanoylphosphatidylethanolamine => 2 H+ + Diisotetradecanoylphosphatidylserine  (cytosol)

366. isopentadecanoyl-phosphatidylserine decarboxylase, EC 4.1.1.65
   CO2 + Diisopentadecanoylphosphatidylethanolamine => 2 H+ + Diisopentadecanoylphosphatidylserine  (cytosol)

367. anteisopentadecanoyl-phosphatidylserine decarboxylase, EC 4.1.1.65
   CO2 + Dianteisopentadecanoylphosphatidylethanolamine => 2 H+ + Dianteisopentadecanoylphosphatidylserine  (cytosol)

368. isohexadecanoyl-phosphatidylserine decarboxylase, EC 4.1.1.65
   CO2 + Diisohexadecanoylphosphatidylethanolamine => 2 H+ + Diisohexadecanoylphosphatidylserine  (cytosol)

369. isoheptadecanoyl-Diacylglycerol kinase, EC 2.7.1.107
   ATP + 1,2-Diisoheptadecanoyl-sn-glycerol => ADP + 1,2-diisoheptadecanoyl-sn-glycerol 3-phosphate  (cytosol)

370. anteisoheptadecanoyl-Diacylglycerol kinase, EC 2.7.1.107
   ATP + 1,2-Dianteisoheptadecanoyl-sn-glycerol => ADP + 1,2-dianteisoheptadecanoyl-sn-glycerol 3-phosphate  (cytosol)

371. isotetradecanoyl-Diacylglycerol kinase, EC 2.7.1.107
   ATP + 1,2-Diisotetradecanoyl-sn-glycerol => ADP + 1,2-diisotetradecanoyl-sn-glycerol 3-phosphate  (cytosol)

372. isopentadecanoyl-Diacylglycerol kinase, EC 2.7.1.107
   ATP + 1,2-Diisopentadecanoyl-sn-glycerol => ADP + 1,2-diisopentadecanoyl-sn-glycerol 3-phosphate  (cytosol)

373. anteisopentadecanoyl-Diacylglycerol kinase, EC 2.7.1.107
   ATP + 1,2-Dianteisopentadecanoyl-sn-glycerol => ADP + 1,2-dianteisopentadecanoyl-sn-glycerol 3-phosphate  (cytosol)

374. isohexadecanoyl-Diacylglycerol kinase, EC 2.7.1.107
   ATP + 1,2-Diisohexadecanoyl-sn-glycerol => ADP + 1,2-diisohexadecanoyl-sn-glycerol 3-phosphate  (cytosol)

375. palmitoyl-lipoteichoic acid synthesis (n=24), linked, unsubstituted, EC 2.7.8.12
   24 CDPglycerol + Diglucosyl-1,2 dipalmitoylglycerol => 24 CMP + Palmitoyllipoteichoic acid (n=24), linked, unsubstituted  (cytosol)

376. palmitoyl-lipoteichoic acid synthesis (n=24), linked, glucose substituted, EC 2.4.1.52
   24 UDP-glucose + Palmitoyllipoteichoic acid (n=24), linked, unsubstituted => 24 UDP + Palmitoyllipoteichoic acid (n=24), linked, glucose substituted  (cytosol)

377. myristoyl-lipoteichoic acid synthesis (n=24), linked, unsubstituted, EC 2.7.8.12
   24 CDPglycerol + Diglucosyl-1,2 dimyristoylglycerol => 24 CMP + Myristoyllipoteichoic acid (n=24), linked, unsubstituted  (cytosol)

378. myristoyl-lipoteichoic acid synthesis (n=24), linked, glucose substituted, EC 2.4.1.52
   24 UDP-glucose + Myristoyllipoteichoic acid (n=24), linked, unsubstituted => 24 UDP + Myristoyllipoteichoic acid (n=24), linked, glucose substituted  (cytosol)

379. stearoyl-lipoteichoic acid synthesis (n=24), linked, unsubstituted, EC 2.7.8.12
   24 CDPglycerol + Diglucosyl-1,2 distearoylglycerol => 24 CMP + Stearoyllipoteichoic acid (n=24), linked, unsubstituted  (cytosol)

380. stearoyl-lipoteichoic acid synthesis (n=24), linked, glucose substituted, EC 2.4.1.52
   24 UDP-glucose + Stearoyllipoteichoic acid (n=24), linked, unsubstituted => 24 UDP + Stearoyllipoteichoic acid (n=24), linked, glucose substituted  (cytosol)

381. isoheptadecanoyl-lipoteichoic acid synthesis (n=24), linked, unsubstituted, EC 2.7.8.12
   24 CDPglycerol + Diglucosyl-1,2 diisoheptadecanoylglycerol => 24 CMP + Isoheptadecanoyllipoteichoic acid (n=24), linked, unsubstituted  (cytosol)

382. isoheptadecanoyl-lipoteichoic acid synthesis (n=24), linked, glucose substituted, EC 2.4.1.52
   24 UDP-glucose + Isoheptadecanoyllipoteichoic acid (n=24), linked, unsubstituted => 24 UDP + Isoheptadecanoyllipoteichoic acid (n=24), linked, glucose substituted  (cytosol)

383. anteisoheptadecanoyl-lipoteichoic acid synthesis (n=24), linked, unsubstituted, EC 2.7.8.12
   24 CDPglycerol + Diglucosyl-1,2 dianteisoheptadecanoylglycerol => 24 CMP + Anteisoheptadecanoyllipoteichoic acid (n=24), linked, unsubstituted  (cytosol)

384. anteisoheptadecanoyl-lipoteichoic acid synthesis (n=24), linked, glucose substituted, EC 2.4.1.52
   24 UDP-glucose + Anteisoheptadecanoyllipoteichoic acid (n=24), linked, unsubstituted => 24 UDP + Anteisoheptadecanoyllipoteichoic acid (n=24), linked, glucose substituted  (cytosol)

385. isotetradecanoyl-lipoteichoic acid synthesis (n=24), linked, unsubstituted, EC 2.7.8.12
   24 CDPglycerol + Diglucosyl-1,2 diisotetradecanoylglycerol => 24 CMP + Isotetradecanoyllipoteichoic acid (n=24), linked, unsubstituted  (cytosol)

386. isotetradecanoyl-lipoteichoic acid synthesis (n=24), linked, glucose substituted, EC 2.4.1.52
   24 UDP-glucose + Isotetradecanoyllipoteichoic acid (n=24), linked, unsubstituted => 24 UDP + Isotetradecanoyllipoteichoic acid (n=24), linked, glucose substituted  (cytosol)

387. isopentadecanoyl-lipoteichoic acid synthesis (n=24), linked, unsubstituted, EC 2.7.8.12
   24 CDPglycerol + Diglucosyl-1,2 diisopentadecanoylglycerol => 24 CMP + Isopentadecanoyllipoteichoic acid (n=24), linked, unsubstituted  (cytosol)

388. isopentadecanoyl-lipoteichoic acid synthesis (n=24), linked, glucose substituted, EC 2.4.1.52
   24 UDP-glucose + Isopentadecanoyllipoteichoic acid (n=24), linked, unsubstituted => 24 UDP + Isopentadecanoyllipoteichoic acid (n=24), linked, glucose substituted  (cytosol)

389. anteisopentadecanoyl-lipoteichoic acid synthesis (n=24), linked, unsubstituted, EC 2.7.8.12
   24 CDPglycerol + Diglucosyl-1,2 dianteisopentadecanoylglycerol => 24 CMP + Anteisopentadecanoyllipoteichoic acid (n=24), linked, unsubstituted  (cytosol)

390. anteisopentadecanoyl-lipoteichoic acid synthesis (n=24), linked, glucose substituted, EC 2.4.1.52
   24 UDP-glucose + Anteisopentadecanoyllipoteichoic acid (n=24), linked, unsubstituted => 24 UDP + Anteisopentadecanoyllipoteichoic acid (n=24), linked, glucose substituted  (cytosol)

391. isohexadecanoyl-lipoteichoic acid synthesis (n=24), linked, unsubstituted, EC 2.7.8.12
   24 CDPglycerol + Diglucosyl-1,2 diisohexadecanoylglycerol => 24 CMP + Isohexadecanoyllipoteichoic acid (n=24), linked, unsubstituted  (cytosol)

392. isohexadecanoyl-lipoteichoic acid synthesis (n=24), linked, glucose substituted, EC 2.4.1.52
   24 UDP-glucose + Isohexadecanoyllipoteichoic acid (n=24), linked, unsubstituted => 24 UDP + Isohexadecanoyllipoteichoic acid (n=24), linked, glucose substituted  (cytosol)

393. fatty-acid--CoA ligase (Iso-C14:0), EC 6.2.1.3
   ATP + CoA + H+ + fa1 => PPi + AMP + Iso-C14:0 CoA  (cytosol)

394. fatty-acid--CoA ligase (anteiso-C15:0), EC 6.2.1.3
   ATP + CoA + H+ + fa4 => PPi + AMP + Anteiso-C15:0 CoA  (cytosol)

395. fatty-acid--CoA ligase (Iso-C15:0), EC 6.2.1.3
   ATP + CoA + H+ + fa3 => PPi + AMP + Iso-C15:0 CoA  (cytosol)

396. fatty-acid--CoA ligase (Iso-C16:0), EC 6.2.1.3
   ATP + CoA + H+ + fa6 => PPi + AMP + Iso-C16:0 CoA  (cytosol)

397. fatty-acid--CoA ligase (anteiso-C17:0), EC 6.2.1.3
   ATP + CoA + H+ + fa12 => PPi + AMP + Anteiso-C17:0 CoA  (cytosol)

398. fatty-acid--CoA ligase (Iso-C17:0), EC 6.2.1.3
   ATP + CoA + H+ + fa11 => PPi + AMP + Iso-C17:0 CoA  (cytosol)

399. S-Adenosyl-L-methionine:tRNA (guanine-N1-)-methyltransferase, EC 2.1.1.31
   S-Adenosyl-L-methionine + tRNA guanine => S-Adenosyl-homocysteine + H+ + tRNA containing N1-methylguanine  (cytosol)

400. S-Adenosyl-L-methionine:tRNA (guanine-N7-)-methyltransferase, EC 2.1.1.33
   S-Adenosyl-L-methionine + tRNA guanine => S-Adenosyl-homocysteine + tRNA containing N7-methylguanine  (cytosol)

401. ferrochelatase
   Fe2+ + Protoporphyrin <=> Heme + 2 H+  (cytosol)

402. adenine phosphoribosyltransferase, EC 2.4.2.7
   PPi + AICAR <=> PRPP + C04051  (cytosol)

403. 3-Hydroxybutyryl-CoA-hydratase
   H2O + Crotonyl-CoA <=> 3-Hydroxybutyryl-CoA  (cytosol)

404. 3-Hydroxybutyryl-CoA-reductase
   NAD + 3-Hydroxybutyryl-CoA <=> NADH + H+ + Acetoacetyl-CoA  (cytosol)

405. ferredoxin-NADP reductase, EC 1.18.1.2
   NADP + H+ + ferrodoxin (reduced form 4:2) <=> NADPH + ferrodoxin (oxidized form 4:2)  (cytosol)

406. proline oxidase, EC 1.5.1.2
   L-Proline + Ubiquinone-8 => H+ + 1-Pyrroline-5-carboxylate + Ubiquinol-8  (cytosol)

407. Spermidine dehydrogenase
   4-Aminobutanal + 1,3-Propanediamine + FADH2 => H2O + FAD + Spermidine  (cytosol)

408. Peptidoglycan subunit synthesis
   2 Undecaprenyl-diphospho-N-acetylmuramoyl--N-acetylglucosamine-L-ala-D-glu-meso-2-6-diaminopimeloyl-D-ala-D-ala => 2 H+ + 2 Bactoprenyl diphosphate + two linked disacharide pentapeptide murein units (uncrosslinked, middle of chain)  (cytosol)

409. [enzyme]-S-sulfanylcysteine:tRNA-uridine sulfurtransferase(ATP-hydrolysing), EC 2.8.1.4
   ATP + tRNA uridine + C15812 <=> PPi + AMP + C15811 + tRNA containing s2U  (cytosol)

410. D-gluconate:NADP+ 2-oxidoreductase, EC 1.1.1.215
   NADPH + H+ + 2-Keto-D-gluconic acid => NADP + GLCN  (cytosol)

411. Nitrite:(acceptor) oxidoreductase, EC 1.7.99.4
   2 H+ + 2 Cytochrome c2+ + Nitrate => H2O + Nitrite + 2 Cytochrome c3+  (cytosol)

412. 3,4-dihydroxy-L-phenylalanine:oxygen 4,5-oxidoreductase(decyclizing), EC 1.13.11.-
   O2 + L-Dopa => 4,5-seco-Dopa  (cytosol)